Organism: Rattus norvegicus

Ligands in cell-cell communication lists:
- Clec11a (C-type lectin domain family 11 member A): listed by ConnectomeDB2025; inferred from the human pair; PMID 30632962
- Col2a1 (Collagen alpha-1(II) chain): listed by ConnectomeDB2025; inferred from the human pair; PMID 9685391

Receptor: Itga10